Cancer pathways
Organism: Rattus norvegicus. WikiPathways WP5434.
This pathway was inferred from Homo sapiens pathway WP5434.gpml (WP5434_r142317) with a 95.0% conversion rate.
Classified as: cancer; cancer pathway; altered signaling pathway

This pathway is based on Pathways in Cancer from KEGG. It represents a combination of pathways affected in various cancers. Interactions depicted in orange are interrupted or disturbed by mutations in related genes.

Interactions (the order is not curated; it follows the arrows of the diagram):
1. (Tgfb1, Tgfb2, Tgfb3) binds Tgfbr1:Tgfbr2 complex
2. Tgfbr1:Tgfbr2 complex modifies (Smad2, Smad3)
3. (Smad2, Smad3) -> Insesitivity to anti-growth signals [nucleus] (transcription/translation) (inhibited by (Mecom, Runx1), (Ctbp1, Hdac1l, Hdac2, Ctbp2); dashed line)
4. (Dll3, Dll4, Dll1) binds (Notch1, Notch2, Notch3, Notch4 (Gpsm3))
5. (Notch1, Notch2, Notch3, Notch4 (Gpsm3)) -> (Hey1, Hes1, Erbb2, Flt4, Hes5, Hey2, Heyl) (transcription/translation)
6. (Hey1, Hes1, Erbb2, Flt4, Hes5, Hey2, Heyl) leads to Sustained angiogenesis [nucleus] (dashed line)
7. (Estradiol, Dehydroepiandrosterone, Progesterone, Flutamide, Androstenedione, Cortisol, Cortisone) binds HSP90AA1:Ar:Hsp90ab1:Hsp90b1 complex
8. HSP90AA1:Ar:Hsp90ab1:Hsp90b1 complex leads to Ar
9. Ar leads to KLK3 [nucleus]
10. KLK3 [nucleus] leads to Proliferation [nucleus] (dashed line)
11. (Jag1, Jag2) binds (Notch1, Notch2, Notch3, Notch4 (Gpsm3))
12. Faslg binds Fas
13. Fas leads to Fadd
14. Fadd leads to Casp8
15. Casp8 leads to Bid
16. Bid leads to Mitochondria
17. Mitochondria leads to AC128290.1 (Cycsl2)
18. AC128290.1 (Cycsl2) leads to Casp9
19. Casp9 leads to (Casp3, Casp7)
20. Shh -- Cholesterol
21. Shh inhibits Ptch1
22. Ptch1 inhibits Smo
23. Smo leads to Sufu
24. Carcinogens -> Genomic damage [nucleus] (transcription/translation) (inhibited by GSTP1; dashed line)
25. Dihydrotestosterone binds HSP90AA1:Ar:Hsp90ab1:Hsp90b1 complex
26. Testosterone binds HSP90AA1:Ar:Hsp90ab1:Hsp90b1 complex
27. (Hydroperoxyl radical, Superoxide, Nitric oxide, Acrolein, Hydrogen peroxide, Hydroxyl radical, 4-HNE) inhibits Keap1
28. Keap1 inhibits Nfe2l2
29. Nfe2l2 -> (Txnrd1, Nqo1, Hmox1, Txnrd2, Txnrd3, Gsto2, Gsta1, GSTA1 (Gsta3l1), GSTA2 (Gsta3l1), GSTA3, GSTA4, Gstm1, Gstm2 (Gstm7), Gstm3 (Gstm5), Gstm4, GSTM5, GSTP1, GSTT1, Gstt2, Mgst1, Mgst2, AABR07014550.1 (Mgst3l1), Gsto1) (transcription/translation)
30. (Txnrd1, Nqo1, Hmox1, Txnrd2, Txnrd3, Gsto2, Gsta1, GSTA1 (Gsta3l1), GSTA2 (Gsta3l1), GSTA3, GSTA4, Gstm1, Gstm2 (Gstm7), Gstm3 (Gstm5), Gstm4, GSTM5, GSTP1, GSTT1, Gstt2, Mgst1, Mgst2, AABR07014550.1 (Mgst3l1), Gsto1) leads to Evaiding apoptosis [nucleus] (dashed line)
31. Vhl:RBX1:AABR07044940.1 (Eloc-ps4):RGD1304870 (Elob-ps4):Cul2 complex inhibits (Epas1, Hif1a)
32. (Epas1, Hif1a) -> (Vegfd, Tgfb1, Tgfa, Slc2a1, Pdgfb, Vegfa, Vegfb, Vegfc, Tgfb2, Tgfb3) (transcription/translation) (with (Arnt, ARNT2), (Crebbp, Ep300))
33. fumarate inhibits (Egln2, EGLN1, Egln3)
34. fumarate is converted to Malate
35. (Egln2, EGLN1, Egln3) inhibits (Epas1, Hif1a)
36. Microtubule -- Kif7
37. Kif7:Sufu:Gli1:GLI2:Gli3 complex leads to (Gli1, GLI2, Gli3)
38. (Gli1, GLI2, Gli3) -> (Ptch1, Hhip, Bmp2, Bmp4, Gli1, Ptch2, Wnt16, Wnt4, Wnt1, Wnt2, Wnt3, Wnt5a, Wnt6, Wnt7a, Wnt7b, Wnt8a, Wnt8b, Wnt10b, Wnt11, Wnt2b, Wnt9a, Wnt9b, Wnt10a, Wnt5b, Wnt3a) (transcription/translation)
39. (Ptch1, Hhip, Bmp2, Bmp4, Gli1, Ptch2, Wnt16, Wnt4, Wnt1, Wnt2, Wnt3, Wnt5a, Wnt6, Wnt7a, Wnt7b, Wnt8a, Wnt8b, Wnt10b, Wnt11, Wnt2b, Wnt9a, Wnt9b, Wnt10a, Wnt5b, Wnt3a) leads to Proliferation [nucleus] (dashed line)
40. Smad4 -- (Smad2, Smad3)
41. (Apaf1, AC128290.1 (Cycsl2)) leads to Evaiding apoptosis [nucleus] (dashed line)
42. (Pmaip1, Bcl2l11, Bbc3, Bad) inhibits (AC098008.1, Bcl2)
43. (AC098008.1, Bcl2) inhibits Mitochondria
44. Casp3 leads to Dcc
45. Dcc leads to (Appl1, Casp9)
46. (Appl1, Casp9) leads to Casp3
47. Casp3 leads to Evaiding apoptosis [nucleus] (dashed line)
48. (Mecom, Runx1) leads to (Ctbp1, Hdac1l, Hdac2, Ctbp2)
49. (Rad51, Brca2) leads to DNA [nucleus]
50. DNA [nucleus] leads to Tgfbr2 [nucleus]
51. DNA [nucleus] leads to (MSH3, Msh6)
52. DNA [nucleus] leads to AC095278.1 (Bax-ps2) [nucleus]
53. Tgfbr2 [nucleus] leads to Tgfbr2 (dashed line)
54. AC095278.1 (Bax-ps2) [nucleus] leads to Mitochondria
55. AC095278.1 (Bax-ps2) [nucleus] leads to Genomic instability [nucleus] (dashed line)
56. (Msh2, Mlh1) leads to DNA [nucleus]
57. CTNNB1 leads to CTNNB1:Ctnna1:Cdh1:AABR07044900.1 (Ctnna3):Ctnna2 complex (dashed line)
58. CTNNB1 leads to CTNNB1 {P} (dashed line)
59. CTNNB1 {P} leads to (Lef1, Tcf7, Tcf7l2, Tcf7l1)
60. (Lef1, Tcf7, Tcf7l2, Tcf7l1) -> Birc5 [nucleus] (transcription/translation)
61. (Lef1, Tcf7, Tcf7l2, Tcf7l1) -> (Myc, Ccnd1) (transcription/translation)
62. Birc5 [nucleus] leads to Evaiding apoptosis [nucleus] (dashed line)
63. (Myc, Ccnd1) leads to Proliferation [nucleus] (dashed line)
64. (Wnt16, Wnt4, Wnt1, Wnt2, Wnt3, Wnt5a, Wnt6, Wnt7a, Wnt7b, Wnt8a, Wnt8b, Wnt10b, Wnt11, Wnt2b, Wnt9a, Wnt9b, Wnt10a, Wnt5b, Wnt3a) binds (Lrp5, Lrp6, Fzd10, Fzd2, Fzd5, Fzd3, Fzd1, Fzd4, Fzd6, Fzd7, Fzd8, Fzd9)
65. (Lrp5, Lrp6, Fzd10, Fzd2, Fzd5, Fzd3, Fzd1, Fzd4, Fzd6, Fzd7, Fzd8, Fzd9) leads to Frat1:Dvl1:Frat2:Dvl2:Dvl3 complex
66. Frat1:Dvl1:Frat2:Dvl2:Dvl3 complex inhibits Gsk3b {P}
67. Gsk3b {P} inhibits CTNNB1 {P}
68. DNA damage [nucleus] leads to Tp53 [nucleus] (dashed line)
69. Tp53 [nucleus] -> (Polk, Gadd45g, Ddb2, AC095278.1 (Bax-ps2), Bak1, Gadd45b, Gadd45a) (transcription/translation)
70. Tp53 [nucleus] -> Cdkn1a [nucleus] (transcription/translation)
71. (Polk, Gadd45g, Ddb2, AC095278.1 (Bax-ps2), Bak1, Gadd45b, Gadd45a) leads to Genomic instability [nucleus] (dashed line)
72. (Polk, Gadd45g, Ddb2, AC095278.1 (Bax-ps2), Bak1, Gadd45b, Gadd45a) leads to Evaiding apoptosis [nucleus] (dashed line)
73. (Polk, Gadd45g, Ddb2, AC095278.1 (Bax-ps2), Bak1, Gadd45b, Gadd45a) leads to Proliferation [nucleus] (dashed line)
74. Cdkn1a [nucleus] inhibits Cdk4:Ccnd1:Cdk6:Ccnd2:Ccnd3 complex
75. Cdk4:Ccnd1:Cdk6:Ccnd2:Ccnd3 complex stimulates Rb1 {P} [nucleus]
76. Rb1 {P} [nucleus] leads to (Necab3, E2f2, E2f3)
77. (Necab3, E2f2, E2f3) -> Proliferation [nucleus] (transcription/translation) (dashed line)
78. Mitf [nucleus] leads to Resistance to chemotherapy [nucleus] (dashed line)
79. CDKN2A [nucleus] inhibits Mdm2 [nucleus]
80. Mdm2 [nucleus] inhibits Tp53 [nucleus]
81. DNA [nucleus] is converted to Telomeric DNA repeats [nucleus] + Immortality [nucleus] (promoted by Tert:TERC complex)
82. Agt binds (Lpar6, Agtr1b, Lpar1, F2r, Lpar2, Lpar3, Lpar4, Lpar5, F2rl3)
83. (Lpar6, Agtr1b, Lpar1, F2r, Lpar2, Lpar3, Lpar4, Lpar5, F2rl3) leads to (Gna13, Gna12)
84. (Gna13, Gna12) leads to (Arhgef12, Arhgef11, Arhgef1, Plekhg5)
85. (Arhgef12, Arhgef11, Arhgef1, Plekhg5) leads to Rhoa
86. Rhoa leads to (Rock1, Rock2)
87. (Rock1, Rock2) leads to Tissue invasion and metastasis (dashed line)
88. Cxcl12 binds Cxcr4
89. Cxcr4 leads to (Gnai1, Gnai2, Gnai3)
90. (Gnai1, Gnai2, Gnai3) leads to Rhoa
91. (Gnai1, Gnai2, Gnai3) inhibits (Adcy1, Adcy2, Adcy3, Adcy4, Adcy5, Adcy6, Adcy7, Adcy8, Adcy9)
92. (Adcy1, Adcy2, Adcy3, Adcy4, Adcy5, Adcy6, Adcy7, Adcy8, Adcy9) leads to cAMP
93. cAMP leads to (Prkaca, Prkacb, PRKACG)
94. (Prkaca, Prkacb, PRKACG) leads to Axin1:CTNNB1 {P}:Apc2:Gsk3b {P}:Axin2:Apc complex
95. PGE2 binds (Ptger1, Ptger2, Ptger3, Ptger4)
96. (Ptger1, Ptger2, Ptger3, Ptger4) leads to Gnas
97. (Ptger1, Ptger2, Ptger3, Ptger4) leads to (Gnb5, GNB1, Gnb2, Gnb3, Gng3, Gng4, GNG5, GNG7, GNG10 (Gng10-ps1), Gng11, Gngt1, GNGT2, GNG13, GNG2, Gng12, Gng8, Gnb4)
98. Gnas leads to (Adcy1, Adcy2, Adcy3, Adcy4, Adcy5, Adcy6, Adcy7, Adcy8, Adcy9)
99. (Gnb5, GNB1, Gnb2, Gnb3, Gng3, Gng4, GNG5, GNG7, GNG10 (Gng10-ps1), Gng11, Gngt1, GNGT2, GNG13, GNG2, Gng12, Gng8, Gnb4) leads to (Pik3ca, Pik3cb, Pik3cd, Pik3r1, Pik3r2, Pik3r3)
100. (Pik3ca, Pik3cb, Pik3cd, Pik3r1, Pik3r2, Pik3r3) leads to PIP3
101. PIP3 leads to (Akt1, Akt2, Akt3)
102. (Akt1, Akt2, Akt3) inhibits Gsk3b {P}
103. (Akt1, Akt2, Akt3) stimulates (Chuk {P}, Ikbkb {P}, Ikbkg {P})
104. (Akt1, Akt2, Akt3) stimulates Mtor {P}
105. (Akt1, Akt2, Akt3) inhibits Casp9 {P}
106. (Akt1, Akt2, Akt3) inhibits Bad {P}
107. (Akt1, Akt2, Akt3) inhibits Foxo1 {P}
108. (Akt1, Akt2, Akt3) stimulates Mdm2 {P}
109. (Akt1, Akt2, Akt3) inhibits Cdkn1b {P}
110. (Akt1, Akt2, Akt3) inhibits Cdkn1a {P}
111. (Chuk {P}, Ikbkb {P}, Ikbkg {P}) stimulates NFKBIA {P}
112. NFKBIA {P} leads to (Nfkb1, Nfkb2, Rela)
113. (Nfkb1, Nfkb2, Rela) -> (Ptgs2, Nos2) (transcription/translation)
114. (Ptgs2, Nos2) leads to Sustained angiogenesis [nucleus] (dashed line)
115. Mtor {P} stimulates (Rps6kb1 {P}, Rps6kb2 {P})
116. Casp9 {P} leads to Evaiding apoptosis [nucleus] (dashed line)
117. Bad {P} inhibits AC098008.1
118. AC098008.1 leads to Evaiding apoptosis [nucleus] (dashed line)
119. Foxo1 {P} leads to Evaiding apoptosis [nucleus] (dashed line)
120. Mdm2 {P} inhibits Tp53 [nucleus]
121. Tp53 [nucleus] leads to Evaiding apoptosis [nucleus] (dashed line)
122. Cdkn1b {P} leads to Proliferation [nucleus] (dashed line)
123. Cdkn1a {P} leads to Proliferation [nucleus] (dashed line)
124. CDKN2A [nucleus] inhibits Cdk4:Ccnd1:Cdk6:Ccnd2:Ccnd3 complex
125. (Lamc3, Col4a1, Col4a2, Col4a3, Col4a4, Col4a5, Col4a6, LAMB4, Fn1, Lama1, Lama2, Lama3, Lama4, Lama5, Lamb1, Lamb2, Lamb3, Lamc1, Lamc2) binds (Itgb1, Itga6, Itga2, Itga2b, Itga3, Itgav)
126. (Itgb1, Itga6, Itga2, Itga2b, Itga3, Itgav) leads to Ptk2
127. Ptk2 leads to (Pik3ca, Pik3cb, Pik3cd, Pik3r1, Pik3r2, Pik3r3)
128. Myc:Max complex inhibits Zbtb17 [nucleus]
129. Myc:Max complex -> Cdk4:Ccnd1:Cdk6:Ccnd2:Ccnd3 complex (transcription/translation)
130. Myc:Max complex -> AABR07049223.1 (Cks1l) (transcription/translation)
131. Zbtb17 [nucleus] -> Cdkn2b [nucleus] (transcription/translation)
132. Cdkn2b [nucleus] inhibits Cdk4:Ccnd1:Cdk6:Ccnd2:Ccnd3 complex
133. AABR07049223.1 (Cks1l) leads to SKP2:Skp1:RBX1:Cul1 complex
134. SKP2:Skp1:RBX1:Cul1 complex inhibits Cdkn1b [nucleus]
135. Cdkn1b [nucleus] inhibits Cdk2 [nucleus]
136. Nkx3-1 inhibits (Akt1, Akt2, Akt3) (dashed line)
137. (Traf1, Birc2, Birc3, Birc7, Xiap, Traf2, Traf3, Traf4, Traf5, Traf6) leads to Evaiding apoptosis [nucleus] (dashed line)
138. PTEN inhibits PIP3
139. Ccne1:Cdk2:Ccne2 complex stimulates Rb1 {P} [nucleus]
140. (Abl1, Bcr) stimulates (Crk {P}, Cbl {P}, Crkl {P})
141. (Abl1, Bcr) leads to (Stat5a {P}, Stat5b {P})
142. (Abl1, Bcr) leads to Grb2
143. (Crk {P}, Cbl {P}, Crkl {P}) leads to (Pik3ca, Pik3cb, Pik3cd, Pik3r1, Pik3r2, Pik3r3)
144. (Stat5a {P}, Stat5b {P}) -> (Pim2, AC098008.1, Pim1) (transcription/translation)
145. (Pim2, AC098008.1, Pim1) leads to Evaiding apoptosis [nucleus] (dashed line)
146. Grb2 leads to (Sos1, Sos2)
147. (Sos1, Sos2) leads to (AABR07039356.1 (Hrasl1), Nras, KRAS)
148. (AABR07039356.1 (Hrasl1), Nras, KRAS) leads to (Pik3ca, Pik3cb, Pik3cd, Pik3r1, Pik3r2, Pik3r3)
149. (AABR07039356.1 (Hrasl1), Nras, KRAS) leads to Rassf1
150. (AABR07039356.1 (Hrasl1), Nras, KRAS) leads to (Araf, Braf, Raf1)
151. (AABR07039356.1 (Hrasl1), Nras, KRAS) leads to Ralgds
152. Rassf1 leads to Mst1
153. Rassf1 inhibits Ccnd1 (dashed line)
154. Mst1 leads to Evaiding apoptosis [nucleus] (dashed line)
155. Ccnd1 leads to Proliferation [nucleus] (dashed line)
156. (Araf, Braf, Raf1) stimulates (Map2k1 {P}, Map2k2 {P})
157. (Map2k1 {P}, Map2k2 {P}) stimulates (Mapk1 {P}, MAPK3 {P})
158. (Mapk1 {P}, MAPK3 {P}) stimulates (Ets1, Fos {P}, Myc {P}, Jun {P})
159. (Mapk1 {P}, MAPK3 {P}) stimulates Rps6ka5 {P} [nucleus]
160. (Ets1, Fos {P}, Myc {P}, Jun {P}) -> (Mmp1, Pgf, CXCL8, Vegfd, Vegfa, Vegfb, Vegfc, Mmp2, Mmp3) (transcription/translation)
161. (Ets1, Fos {P}, Myc {P}, Jun {P}) -> (Cdk4, Ccnd1) (transcription/translation)
162. (Mmp1, Pgf, CXCL8, Vegfd, Vegfa, Vegfb, Vegfc, Mmp2, Mmp3) leads to Sustained angiogenesis [nucleus] (dashed line)
163. (Cdk4, Ccnd1) leads to Proliferation [nucleus] (dashed line)
164. Rps6ka5 {P} [nucleus] -> Myc [nucleus] (transcription/translation) (dashed line)
165. Ralgds leads to (Rala, Ralb)
166. Ralgds leads to (Rhoa, Rac1, Rac2, Rac3)
167. (Rala, Ralb) leads to Ralbp1
168. (Rala, Ralb) leads to (Pld1, Pld2)
169. Ralbp1 inhibits Rac1:Rac2:Rac3:Ccdc42 complex
170. (Pld1, Pld2) leads to PA
171. (Rhoa, Rac1, Rac2, Rac3) leads to (Mapk8, Mapk9, Mapk10) (dashed line)
172. (Mapk8, Mapk9, Mapk10) leads to Evaiding apoptosis [nucleus] (dashed line)
173. Ccnd1 [nucleus] leads to Proliferation [nucleus] (dashed line)
174. (Kng2l1, Edn1, F2, Agt) binds (Ednra, Ednrb, Bdkrb1, Bdkrb2)
175. (Ednra, Ednrb, Bdkrb1, Bdkrb2) leads to (Gna11, GNAQ)
176. (Gna11, GNAQ) leads to (Plcb1, Plcb2, Plcb3, Plcb4)
177. (Plcb1, Plcb2, Plcb3, Plcb4) leads to IP3
178. (Plcb1, Plcb2, Plcb3, Plcb4) leads to DAG
179. IP3 leads to Ca²⁺
180. Ca²⁺ leads to (Rasgrp1, Rasgrp2, Rasgrp3, Rasgrp4)
181. (Rasgrp1, Rasgrp2, Rasgrp3, Rasgrp4) leads to (AABR07039356.1 (Hrasl1), Nras, KRAS)
182. DAG leads to (Prkca, Prkcb, Prkcg)
183. DAG leads to (Rasgrp1, Rasgrp2, Rasgrp3, Rasgrp4)
184. (Prkca, Prkcb, Prkcg) leads to (Araf, Braf, Raf1)
185. (Epo, IFNA1 (LOC120103162), IFNA2 (LOC120103162), IFNA4 (LOC120103162), IFNA5 (LOC120103162), IFNA6 (LOC120103162), IFNA7 (LOC120103162), IFNA8 (LOC120103162), IFNA10 (LOC120103162), IFNA13 (LOC120103162), IFNA14 (LOC120103162), IFNA16 (LOC120103162), IFNA17 (LOC120103162), IFNA21 (LOC120103162), Ifng, Il2, Il3, Il4, Il5, Il6, Il7, Il12a, Il12b, Il13, Il15, Il23a) binds (Csf2rb, Il23a, Epor, Ifnar1, Ifnar2, Ifngr1, Ifngr2, Il2ra, Il2rb, Il2rg, Il3ra, Il4r, Il5ra, Il6r, Il6st, Il7r, Il12rb1, Il12rb2, Il13ra1, Il15ra)
186. (Csf2rb, Il23a, Epor, Ifnar1, Ifnar2, Ifngr1, Ifngr2, Il2ra, Il2rb, Il2rg, Il3ra, Il4r, Il5ra, Il6r, Il6st, Il7r, Il12rb1, Il12rb2, Il13ra1, Il15ra) leads to (Jak1, Jak2, Jak3)
187. (Jak1, Jak2, Jak3) stimulates (Stat3 {P}, Stat4 {P})
188. (Stat3 {P}, Stat4 {P}) -> (Pgf, Vegfd, Vegfa, Vegfb, Vegfc) (transcription/translation)
189. (Pgf, Vegfd, Vegfa, Vegfb, Vegfc) leads to Sustained angiogenesis [nucleus] (dashed line)
190. Spi1 [nucleus] leads to ? [nucleus] (dashed line)
191. Runx1 [nucleus] -> AML1 target genes (Csf1r) (transcription/translation)
192. AML1 target genes (Csf1r) leads to Block of differentiation [nucleus] (dashed line)
193. (Rara, Zbtb16) -> RARa target genes [nucleus] (transcription/translation)
194. (Rara, Zbtb16) -> (Ccna2, Ccna1) (transcription/translation)
195. (Rara, Zbtb16) leads to Jup
196. RARa target genes [nucleus] leads to Block of differentiation [nucleus] (dashed line)
197. (Ccna2, Ccna1) leads to Proliferation [nucleus] (dashed line)
198. Jup leads to (Ppard, Myc, Ccnd1) (with (Lef1, Tcf7, Tcf7l2, Tcf7l1))
199. (Ppard, Myc, Ccnd1) leads to Proliferation [nucleus] (dashed line)
200. (Runx1, Runx1t1) -> AML1 target genes (Csf1r) (transcription/translation)
201. (Runx1, Runx1t1) inhibits Spi1 [nucleus]
202. (Runx1, Runx1t1) inhibits CEBPA [nucleus]
203. (Runx1, Runx1t1) leads to Jup
204. Spi1 [nucleus] -> PU.1 target genes (Csf3r, Csf1r, Csf2ra) (transcription/translation)
205. PU.1 target genes (Csf3r, Csf1r, Csf2ra) leads to Block of differentiation [nucleus] (dashed line)
206. CEBPA [nucleus] -> C/EBPa target genes (Myc, Il6, Necab3, E2f2, E2f3, Csf1r) (transcription/translation)
207. C/EBPa target genes (Myc, Il6, Necab3, E2f2, E2f3, Csf1r) leads to Block of differentiation [nucleus]
208. (Pml, Rara) -> RARa target genes [nucleus] (transcription/translation)
209. (Pml, Rara) inhibits Spi1 [nucleus] (dashed line)
210. (Pml, Rara) leads to Jup
211. Tgfa binds Egfr
212. (Alk, Eml4) leads to (Pik3ca, Pik3cb, Pik3cd, Pik3r1, Pik3r2, Pik3r3)
213. (Alk, Eml4) leads to (Jak1, Jak2, Jak3)
214. (Alk, Eml4) leads to (AABR07039356.1 (Hrasl1), Nras, KRAS) (dashed line)
215. Rassf5 -- Rassf1
216. Egf binds Egfr
217. (Pdgfa, Pdgfb) binds (Egfr, Pdgfra, Met, Igf1r, Kit, FGFR1, Flt3, Erbb2, Pdgfrb, Fgfr2, Fgfr3, Fgfr4)
218. (Egfr, Pdgfra, Met, Igf1r, Kit, FGFR1, Flt3, Erbb2, Pdgfrb, Fgfr2, Fgfr3, Fgfr4) leads to (Pik3ca, Pik3cb, Pik3cd, Pik3r1, Pik3r2, Pik3r3)
219. (Egfr, Pdgfra, Met, Igf1r, Kit, FGFR1, Flt3, Erbb2, Pdgfrb, Fgfr2, Fgfr3, Fgfr4) leads to Grb2
220. (Egfr, Pdgfra, Met, Igf1r, Kit, FGFR1, Flt3, Erbb2, Pdgfrb, Fgfr2, Fgfr3, Fgfr4) stimulates (Plcg1 {P}, Plcg2 {P})
221. (Plcg1 {P}, Plcg2 {P}) leads to DAG
222. (Plcg1 {P}, Plcg2 {P}) leads to IP3
223. (Prkca, Prkcb, Prkcg) leads to (Araf, Braf, Raf1) (dashed line)
224. (Prkca, Prkcb, Prkcg) leads to (AABR07039356.1 (Hrasl1), Nras, KRAS) (dashed line)
225. (Prkca, Prkcb, Prkcg) leads to Elk1
226. IP3 leads to Ca²⁺ (dashed line)
227. Ca²⁺ leads to (Prkca, Prkcb, Prkcg)
228. Ca²⁺ leads to (CALML1, CALML2, Calml3, Calml4, CALML5, CALML6)
229. (CALML1, CALML2, Calml3, Calml4, CALML5, CALML6) leads to (Camk2a, Camk2b, CAMK2D, Camk2g)
230. (Igf1, Igf2) binds Igf1r
231. (Dapk1, Dapk2, Dapk3) inhibits (Mapk1 {P}, MAPK3 {P})
232. Kitlg binds Kit
233. (Ret, Ccdc6, Ncoa4) leads to (AABR07039356.1 (Hrasl1), Nras, KRAS) (dashed line)
234. FLT3LG binds Flt3
235. Hgf binds Met
236. Rassf1 inhibits (AABR07039356.1 (Hrasl1), Nras, KRAS)
237. Fgf1 binds (Egfr, Pdgfra, Met, Igf1r, Kit, FGFR1, Flt3, Erbb2, Pdgfrb, Fgfr2, Fgfr3, Fgfr4)
238. (Tfg, Ntrk1, Tpm3, Tpr) leads to (AABR07039356.1 (Hrasl1), Nras, KRAS) (dashed line)
239. Ligands binds (Rxra, Rxrb, Rxrg)
240. Ligands binds Pparg [nucleus]
241. (Rxra, Rxrb, Rxrg) -> Proliferation [nucleus] (transcription/translation)
242. (Rxra, Rxrb, Rxrg) -- Pparg:Pax8 complex
243. Pparg [nucleus] -> Proliferation [nucleus] (transcription/translation)
244. Retinoic Acid binds (Rxra, Rarb, Rxrb, Rxrg)
245. (Alk, Eml4) leads to (Plcg1 {P}, Plcg2 {P})
246. Estradiol leads to Estradiol
247. Estradiol binds (Esr1, Esr2)
248. (Esr1, Esr2) stimulates Estradiol [nucleus]
249. Estradiol [nucleus] -- (Ncoa3, Jun, Fos, Esr1, Sp1, Esr2, Ncoa1)
250. (Ncoa3, Jun, Fos, Esr1, Sp1, Esr2, Ncoa1) -> (Ppard, Myc, Ccnd1) (transcription/translation)

Also drawn, without a connecting line: Fh

Genes and proteins (487): Vhl, Vegfd, Txnrd1, Traf1, Tgfbr1, Tgfb1, Tgfa, Tfg, Tert, Terc, Slc2a1, SKP2, Skp1, Rxra, Rhoa, Ret, Rbx1, Rad51, Ptgs2, Ptger1, Ptch1, Prkaca, Ppard, Polk, Pml, Pmaip1, Pld1, Pdgfb, Pdgfa, Nqo1, Nos2, Ncoa3, Myc, Msh3, Msh2, Mmp1, Mlh1, Mecom, Lrp5, Lpar6, Lef1, Kng2, Jun, Jak1, Jag1, Igf1, HSP90AA1, Hey1, Gnb5, Gadd45g, Frat1, Fos, Fh, F2, Esr1, Eloc-ps4, Elob-ps4, Egln2, Ednra, Edn1, Dvl1, Dll3, Ddb2, Cul2, CTNNB1, Ctnna1, Ctbp1, Csf3r, Csf1r, Crebbp, Cdk4, Cdh1, Ccnd1, Casp3, Camk2a, Brca2, Birc2, Bcl2l11, AC098008.1, Bcl2, Bbc3, Bax-ps2, Bak1, Bad, Axin1, Arnt, Arhgef12, Apaf1, Adcy1, Abl1, Araf, Rps6kb1, Flt3lg, Nfe2l2, Kif7, Rb1, Mapk1, Shh, Faslg, Foxo1, Egfr, Bid, Max, Rac1, Hrasl1, Mdm2, Casp8, Fadd, Fgf1, Stat2, Spi1, Ccne1, Il6, Mitf, Rassf1, Apc2, Cdk2, Pparg, Elk1, Nkx3-1, Cdkn1b, Cebpa, Pik3ca, Nfkb1, Runx1, Cdkn2a, Agt, Itgb1, Smo, Cxcr4, Gna11, Keap1, Zbtb17, Smad4, Crk, Cdkn2b, Jup, Ralgds, Ar, Nfkbia, Smad2, Pim2, Necab3, Rps6ka5, Appl1, Hmox1, Sos1, Tgfbr2, Itga6, Hhip, Stat5a, Casp9, Dcc, Alk, Rara, Prkca, Tp53, KLK3, Wnt16, Pdgfra, Gna13, Met, Sufu, Hes1, Stat3, Grb2, Msh6, Pgf, Cks1l, Mapk8, Bmp2, Igf1r, Kitlg, Gnas, Rala, Kit, Pten, FGFR1, Dapk1, Gli1, Erbb2, Plcb1, Rassf5, Gnai1, Ptk2, Epas1, Notch1, Cdkn1a, Hgf, Rasgrp1, Rarb, Ets1, Ralbp1, Rock1, Mtor, Cxcl12, Plcg1, Flt3, GSTP1, Birc5, Flt4, Stat4, Fas, Map2k1, Hdac1l, Cycsl2, Chuk, Csf2ra, Egf, Ccna2, Gsk3b, Jag2, Dll4, Dll1, Gli2, Gli3, Hsp90ab1, Hsp90b1, Notch2, Notch3, Gpsm3, Bmp4, Ptch2, Hes5, Hey2, Heyl, Egln1, Egln3, Hif1a, Arnt2, Ep300, Vegfa, Vegfb, Vegfc, Tgfb2, Tgfb3, Txnrd2, Txnrd3, Casp7, Smad3, Hdac2, Ctbp2, Gadd45b, Gadd45a, Cdk6, Ccnd2, Ccnd3, E2f2, E2f3, Ccne2, Cul1, Zbtb16, Runx1t1, Ccna1, Tcf7, Tcf7l2, Tcf7l1, Sp1, Esr2, Ncoa1, Rxrb, Rxrg, Pax8, Mmp2, Mmp3, MAPK3, Dapk2, Dapk3, Map2k2, Braf, Raf1, Nras, Kras, Sos2, Pdgfrb, Fgfr2, Fgfr3, Fgfr4, Igf2, Ralb, Pld2, Rac2, Rac3, Mapk9, Mapk10, Ccdc42, Plcg2, Eml4, Prkcb, Prkcg, Ccdc6, Ncoa4, Ntrk1, Tpm3, Tpr, Ctnna3, Ctnna2, Axin2, Apc, Frat2, Dvl2, Dvl3, Lrp6, Ptger2, Ptger3, Ptger4, Agtr1b, Lpar1, F2r, Lpar2, Lpar3, Lpar4, Lpar5, F2rl3, Gna12, Arhgef11, Arhgef1, Plekhg5, Rock2, Gnai2, Gnai3, Adcy2, Adcy3, Adcy4, Adcy5, Adcy6, Adcy7, Adcy8, Adcy9, Prkacb, Gnb1, Gnb2, Gnb3, Gng3, Gng4, Gng5, Gng7, Gng10-ps1, Gng11, Gngt1, Pim1, Birc3, Birc7, Xiap, Traf2, Traf3, Traf4, Traf5, Traf6, Gngt2, Gng13, Gng2, Gng12, Gng8, Gnb4, Itga2, Itga2b, Itga3, Itgav, Ednrb, Bdkrb1, Bdkrb2, Gnaq, Plcb2, Plcb3, Plcb4, Jak2, Jak3, Rasgrp2, Rasgrp3, Rasgrp4, Mst1, Stat5b, Stat6, Bcr, Cbl, Crkl, Pik3cb, Pik3cd, Pik3r1, Pik3r2, Pik3r3, Akt1, Akt2, Akt3, Ikbkb, Ikbkg, Nfkb2, Rela, Rps6kb2, Calml3, Calml4, Calml5, Camk2b, Camk2d, Camk2g, Wnt4, Wnt1, Wnt2, Wnt3, Wnt5a, Wnt6, Wnt7a, Wnt7b, Wnt8a, Wnt8b, Wnt10b, Wnt11, Wnt2b, Wnt9a, Wnt9b, Wnt10a, Wnt5b, Wnt3a, Fzd10, Fzd2, Fzd5, Fzd3, Fzd1, Fzd4, Fzd6, Fzd7, Fzd8, Fzd9, Lamc3, Col4a1, Col4a2, Col4a3, Col4a4, Col4a5, Col4a6, Fn1, Lama1, Lama2, Lama3, Lama4,
Lama5, Lamb1, Lamb2, Lamb3, Lamc1, Lamc2, Gsto2, Gsta1, Gsta3l1, Gstm1, Gstm7, Gstm5, Gstm4, Gstt1, Gstt2, Mgst1, Mgst2, Mgst3l1, Gsto1, Epo, LOC120103162, Ifng, Il2, Il3, Il4, Il5, Il7, Il12a, Il12b, Il13, Il15, Il23a, Csf2rb, Epor, Ifnar1, Ifnar2, Ifngr1, Ifngr2, Il2ra, Il2rb, Il2rg, Il3ra, Il4r, Il5ra, Il6r, Il6st, Il7r, Il12rb1, Il12rb2, Il13ra1, Il15ra

Metabolites: PIP3 (KEGG Compound C05981), Hydroperoxyl radical (KEGG Compound C21641), Cholesterol (HMDB00067), cAMP (CHEBI:17489), PA (KEGG Compound C00416), Estradiol (HMDB00151), Superoxide (HMDB02168), fumarate (CHEBI:29806), Testosterone (HMDB00234), Ca²⁺ (CHEBI:29108), IP3 (KEGG Compound C01245), Nitric oxide (HMDB03378), Dehydroepiandrosterone (HMDB00077), DAG (KEGG Compound C00165), PGE2 (HMDB01220), DNA (CHEBI:16991), Acrolein (KEGG Compound C01471), Retinoic Acid (CHEBI:15367), Progesterone (HMDB01830), Hydrogen peroxide (HMDB03125), Hydroxyl radical (KEGG Compound C16844), Dihydrotestosterone (HMDB02961), Flutamide (HMDB14642), Androstenedione (HMDB00053), Cortisol (HMDB00063), Cortisone (HMDB02802), Malate (CHEBI:30797), 4-HNE (KEGG Compound C21642)

Linked pathways: Notch signaling pathway; Hedgehog signaling pathway; TGF-beta signaling pathway; VEGF signaling pathway; Wnt signaling pathway; MAPK signaling pathway; Estrogen signaling pathway; Focal adhesion; mTOR signaling pathway; p53 signaling pathway; Calcium signaling pathway; Apoptosis; Adherens junction; PPAR signaling pathway; cAMP signaling pathway; Cell cycle; PI3K-Akt signaling pathway; Jak-STAT signaling pathway; HIF-1 signaling pathway
Diagram labels: Oxidative or electrophilic stress; Mitochondria
References:
- Pathways in cancer https://www.kegg.jp/dbget-bin/www_bget?pathway+hsa05200. KEGG Pathway hsa05200